# Cell division > cytokinesis > preprophase microtubule organization > microtubule-based motor protein (Kinesin-14)

Organism: Cucumis sativus
Source: MapMan bin assignment (MapMan store resource 536)

Genes assigned to this bin (2):
- csav3_1g011320
- csav3_3g022850

Identifier: 13.4.1.6
Parent bin: Cell division > cytokinesis > preprophase microtubule organization
